Organism: Sequoiadendron giganteum
Source: MapMan bin assignment (PLAZA 5.0)

Genes assigned to this bin (2):
- SEGI_37931
- SEGI_32462

MapMan bin: Protein biosynthesis > ribosome biogenesis > small ribosomal subunit (SSU) > SSU processome > pre-40S ribosomal subunit nuclear assembly > assembly factor (ENP1)
Identifier: 17.1.3.2.1.5
Parent bin: Protein biosynthesis > ribosome biogenesis > small ribosomal subunit (SSU) > SSU processome > pre-40S ribosomal subunit nuclear assembly
